A KEGG organism pathway
Organism: Paraconexibacter antarcticus (Prokaryotes > Bacteria > Actinomycetota > Paraconexibacter)
Projected from a reference pathway through KEGG orthologs, so not all of it need apply to this organism.

## Reaction sequence 1 (genes listed for only part of it)
Step 1: Acetyl-CoA + Oxaloacetate <=> Citrate. Citrate + CoA <=> Acetyl-CoA + H2O + Oxaloacetate (R00351, EC 2.3.3.1). Catalysed by citrate synthase: NBH00_23010, NBH00_24235.
Step 2: Citrate <=> Isocitrate. Citrate <=> cis-Aconitate + H2O (R01325, EC 4.2.1.3). Catalysed by aconitate hydratase: acnA (NBH00_23310). Then: Isocitrate <=> cis-Aconitate + H2O (R01900, EC 4.2.1.3). Catalysed by aconitate hydratase: acnA. Alternatively: Citrate <=> Isocitrate (R01324, EC 4.2.1.3). Catalysed by aconitate hydratase: acnA.
Step 3: Isocitrate => 2-Oxoglutarate. Isocitrate + NADP+ <=> Oxalosuccinate + NADPH + H+ (R01899, EC 1.1.1.42). Catalysed by isocitrate dehydrogenase: NBH00_19270. Then: Oxalosuccinate <=> 2-Oxoglutarate + CO2 (R00268, EC 1.1.1.42). Catalysed by isocitrate dehydrogenase: NBH00_19270. Alternatively: Isocitrate + NADP+ <=> 2-Oxoglutarate + CO2 + NADPH + H+ (R00267, EC 1.1.1.42). Catalysed by isocitrate dehydrogenase: NBH00_19270.
Step 4: 2-Oxoglutarate + Enzyme N6-(lipoyl)lysine => [Dihydrolipoyllysine-residue succinyltransferase] S-succinyldihydrolipoyllysine. 2-Oxoglutarate + Thiamin diphosphate <=> 3-Carboxy-1-hydroxypropyl-ThPP + CO2 (R00621, EC 1.2.4.2). Catalysed by 2-oxoglutarate dehydrogenase E1 component: NBH00_23155. Then: 3-Carboxy-1-hydroxypropyl-ThPP + Enzyme N6-(lipoyl)lysine <=> [Dihydrolipoyllysine-residue succinyltransferase] S-succinyldihydrolipoyllysine + Thiamin diphosphate (R03316, EC 1.2.4.2). Catalysed by 2-oxoglutarate dehydrogenase E1 component: NBH00_23155. Alternatively: 2-Oxoglutarate + Enzyme N6-(lipoyl)lysine <=> [Dihydrolipoyllysine-residue succinyltransferase] S-succinyldihydrolipoyllysine + CO2 (R01700, EC 1.2.4.2). Catalysed by 2-oxoglutarate dehydrogenase E1 component: NBH00_23155.
Step 5: [Dihydrolipoyllysine-residue succinyltransferase] S-succinyldihydrolipoyllysine <=> Succinyl-CoA + Enzyme N6-(dihydrolipoyl)lysine. Reaction R02570. No gene is listed for this step.
Step 6: Enzyme N6-(dihydrolipoyl)lysine <=> Enzyme N6-(lipoyl)lysine. Enzyme N6-(dihydrolipoyl)lysine + NAD+ <=> Enzyme N6-(lipoyl)lysine + NADH + H+ (R07618, EC 1.8.1.4). Catalysed by dihydrolipoyl dehydrogenase: lpdA (NBH00_00910), lpdA (NBH00_04555).
Alternative to steps 4-5: 2-Oxoglutarate <=> Succinyl-CoA. 2 Reduced ferredoxin + Succinyl-CoA + CO2 + 2 H+ <=> 2 Oxidized ferredoxin + 2-Oxoglutarate + CoA (R01197, EC 1.2.7.11, 1.2.7.3). Catalysed by 2-oxoglutarate/2-oxoacid ferredoxin oxidoreductase subunit alpha: NBH00_05870; 2-oxoglutarate/2-oxoacid ferredoxin oxidoreductase subunit beta: NBH00_05865.
Step 7: Succinyl-CoA <=> Succinate. ATP + Succinate + CoA <=> ADP + Orthophosphate + Succinyl-CoA (R00405, EC 6.2.1.5). Catalysed by succinyl-CoA synthetase alpha subunit: sucD (NBH00_01905), NBH00_07185; succinyl-CoA synthetase beta subunit: sucC (NBH00_01910), NBH00_07190.
Step 8: Succinate <=> Fumarate. Quinone + Succinate <=> Hydroquinone + Fumarate (R02164, EC 1.3.5.1). Catalysed by succinate dehydrogenase flavoprotein subunit: NBH00_19300; succinate dehydrogenase iron-sulfur subunit: NBH00_19305; succinate dehydrogenase cytochrome b subunit: NBH00_19310.
Step 9: Fumarate <=> (S)-Malate. (S)-Malate <=> Fumarate + H2O (R01082, EC 4.2.1.2). Catalysed by fumarate hydratase, class II: NBH00_24415.
Step 10: (S)-Malate <=> Oxaloacetate. (S)-Malate + NAD+ <=> Oxaloacetate + NADH + H+ (R00342, EC 1.1.1.37). Catalysed by malate dehydrogenase: NBH00_19250, NBH00_19265.

## Reaction sequence 2
Step 1: Pyruvate + Thiamin diphosphate => 2-(alpha-Hydroxyethyl)thiamine diphosphate. Pyruvate + Thiamin diphosphate <=> 2-(alpha-Hydroxyethyl)thiamine diphosphate + CO2 (R00014, EC 1.2.4.1). Catalysed by pyruvate dehydrogenase E1 component: aceE (NBH00_04540).
Step 2: 2-(alpha-Hydroxyethyl)thiamine diphosphate + Enzyme N6-(lipoyl)lysine <=> [Dihydrolipoyllysine-residue acetyltransferase] S-acetyldihydrolipoyllysine + Thiamin diphosphate (R03270, EC 1.2.4.1). Catalysed by pyruvate dehydrogenase E1 component: aceE.
Step 3: [Dihydrolipoyllysine-residue acetyltransferase] S-acetyldihydrolipoyllysine <=> Acetyl-CoA + Enzyme N6-(dihydrolipoyl)lysine. Acetyl-CoA + Enzyme N6-(dihydrolipoyl)lysine <=> CoA + [Dihydrolipoyllysine-residue acetyltransferase] S-acetyldihydrolipoyllysine (R02569, EC 2.3.1.12). Catalysed by pyruvate dehydrogenase E2 component (dihydrolipoyllysine-residue acetyltransferase): NBH00_00890, aceF (NBH00_04545).
Alternative to steps 1-3: Pyruvate => Acetyl-CoA. Pyruvate + CoA + NAD+ <=> Acetyl-CoA + CO2 + NADH + H+ (R00209, EC 1.2.1.104). Catalysed by pyruvate dehydrogenase E1 component: aceE; dihydrolipoyl dehydrogenase: lpdA; pyruvate dehydrogenase E2 component (dihydrolipoyllysine-residue acetyltransferase): NBH00_00890, aceF. Alternatively: 2 Reduced ferredoxin + Acetyl-CoA + CO2 + 2 H+ <=> 2 Oxidized ferredoxin + Pyruvate + CoA (R01196, EC 1.2.7.11). Catalysed by 2-oxoglutarate/2-oxoacid ferredoxin oxidoreductase subunit alpha: NBH00_05870; 2-oxoglutarate/2-oxoacid ferredoxin oxidoreductase subunit beta: NBH00_05865.
Step 4: Enzyme N6-(dihydrolipoyl)lysine <=> Enzyme N6-(lipoyl)lysine. Reaction R07618 (lpdA), as in step 6 of reaction sequence 1.

## Further reactions
Oxaloacetate => Phosphoenolpyruvate. GTP + Oxaloacetate <=> GDP + Phosphoenolpyruvate + CO2 (R00431, EC 4.1.1.32). Catalysed by phosphoenolpyruvate carboxykinase (GTP): NBH00_07215.
Oxaloacetate => Phosphoenolpyruvate. ITP + Oxaloacetate <=> IDP + Phosphoenolpyruvate + CO2 (R00726, EC 4.1.1.32). Catalysed by phosphoenolpyruvate carboxykinase (GTP): NBH00_07215.

This pathway is Citrate cycle (TCA cycle) - Paraconexibacter antarcticus.
KEGG pathway parn00020
Class: Metabolism > Carbohydrate metabolism

## Modules complete in this genome
Citrate cycle, first carbon oxidation, oxaloacetate => 2-oxoglutarate (M00010)
Citrate cycle, second carbon oxidation, 2-oxoglutarate => oxaloacetate (M00011)
Gluconeogenesis, oxaloacetate => fructose-6P (M00003)
Citrate cycle (TCA cycle, Krebs cycle) (M00009)
Pyruvate oxidation, pyruvate => acetyl-CoA (M00307)
